A KEGG organism pathway
Organism: Methylobacterium radiotolerans (Prokaryotes > Bacteria > Alphaproteobacteria > Methylobacterium)
Genes are placed on KEGG's reference pathway by orthology. The organism may not use every step.

[Reaction sequence 1 (genes listed for only part of it)]
Step 1: Acetyl-CoA => Malonyl-CoA. ATP + Acetyl-CoA + HCO3- <=> ADP + Orthophosphate + Malonyl-CoA (R00742, EC 6.4.1.2). Catalysed by acetyl-CoA carboxylase, biotin carboxylase subunit: Mrad2831_2705; acetyl-CoA carboxylase carboxyl transferase subunit alpha: Mrad2831_1862; acetyl-CoA carboxylase carboxyl transferase subunit beta: Mrad2831_3381; acetyl-CoA carboxylase biotin carboxyl carrier protein: Mrad2831_2704.
Step 2: Malonyl-CoA => 3-Oxopropanoate. Reaction R00740. No gene is listed for this step.
Step 3: 3-Oxopropanoate => 3-Hydroxypropanoate. Reaction R09289. No gene is listed for this step.
Step 4: 3-Hydroxypropanoate => 3-Hydroxypropionyl-CoA. Reaction R09286. No gene is listed for this step.
Step 5: 3-Hydroxypropionyl-CoA => Propenoyl-CoA. Reaction R03045. No gene is listed for this step.
Step 6: Propenoyl-CoA => Propanoyl-CoA. Reaction R00919. No gene is listed for this step.
Step 7: Propanoyl-CoA => (S)-Methylmalonyl-CoA. Reaction R01859. No gene is listed for this step.
Step 8: (S)-Methylmalonyl-CoA => (R)-Methylmalonyl-CoA. (R)-Methylmalonyl-CoA <=> (S)-Methylmalonyl-CoA (R02765, EC 5.1.99.1). Catalysed by methylmalonyl-CoA/ethylmalonyl-CoA epimerase: Mrad2831_2043.
Step 9: (R)-Methylmalonyl-CoA <=> Succinyl-CoA (R00833, EC 5.4.99.2). Catalysed by methylmalonyl-CoA mutase: Mrad2831_1736, Mrad2831_3135.
Step 10: Succinyl-CoA => Succinate. Reaction R00406. No gene is listed for this step.
Step 11: Succinate <=> Fumarate. Quinone + Succinate <=> Hydroquinone + Fumarate (R02164, EC 1.3.5.1). Catalysed by succinate dehydrogenase flavoprotein subunit: Mrad2831_0459; succinate dehydrogenase iron-sulfur subunit: Mrad2831_0460; succinate dehydrogenase cytochrome b subunit: Mrad2831_0457; succinate dehydrogenase membrane anchor subunit: Mrad2831_0458; succinate dehydrogenase flavoprotein subunit: Mrad2831_5984; succinate dehydrogenase iron-sulfur subunit: Mrad2831_5989; succinate dehydrogenase subunit C: Mrad2831_5988; succinate dehydrogenase subunit D: Mrad2831_5987.
Step 12: Fumarate <=> (S)-Malate. (S)-Malate <=> Fumarate + H2O (R01082, EC 4.2.1.2). Catalysed by fumarate hydratase, class II: Mrad2831_4521, Mrad2831_4865.
Step 13: (S)-Malate => L-Malyl-CoA. Reaction R00406. No gene is listed for this step.
Step 14: L-Malyl-CoA <=> Acetyl-CoA + Glyoxylate (R00473, EC 4.1.3.24). Catalysed by malyl-CoA/(S)-citramalyl-CoA lyase: Mrad2831_1650, Mrad2831_3663.
Step 15: From the product of step 6: Propanoyl-CoA => L-erythro-3-Methylmalyl-CoA. Propanoyl-CoA + Glyoxylate <=> L-erythro-3-Methylmalyl-CoA (R00934, EC 4.1.3.24). Catalysed by malyl-CoA/(S)-citramalyl-CoA lyase: Mrad2831_1650, Mrad2831_3663.
Step 16: L-erythro-3-Methylmalyl-CoA => 2-Methylfumaryl-CoA. L-erythro-3-Methylmalyl-CoA <=> 2-Methylfumaryl-CoA + H2O (R05076, EC 4.2.1.148). Catalysed by 2-methylfumaryl-CoA hydratase: Mrad2831_4465.
Step 17: 2-Methylfumaryl-CoA => 3-Methylfumaryl-CoA. Reaction R09283. No gene is listed for this step.
Step 18: 3-Methylfumaryl-CoA => (3S)-Citramalyl-CoA. 3-Methylfumaryl-CoA + H2O <=> (3S)-Citramalyl-CoA (R09282, EC 4.2.1.153). Catalysed by 3-methylfumaryl-CoA hydratase: Mrad2831_2851.
Step 19: (3S)-Citramalyl-CoA <=> Acetyl-CoA + Pyruvate (R00237, EC 4.1.3.25). Catalysed by malyl-CoA/(S)-citramalyl-CoA lyase: Mrad2831_1650, Mrad2831_3663.

[Reaction sequence 2 (genes listed for only part of it)]
Step 1: Acetyl-CoA => Pyruvate. Reaction R01196 or R10866. No gene is listed for this step.
Step 2: Pyruvate => Phosphoenolpyruvate. ATP + Pyruvate + Orthophosphate <=> AMP + Phosphoenolpyruvate + Diphosphate (R00206, EC 2.7.9.1). Catalysed by pyruvate, orthophosphate dikinase: Mrad2831_2808.
Step 3: Phosphoenolpyruvate => Oxaloacetate. Orthophosphate + Oxaloacetate <=> H2O + Phosphoenolpyruvate + CO2 (R00345, EC 4.1.1.31). Catalysed by phosphoenolpyruvate carboxylase: Mrad2831_3664, Mrad2831_5111.
Step 4: Oxaloacetate => (S)-Malate. (S)-Malate + NAD+ <=> Oxaloacetate + NADH + H+ (R00342, EC 1.1.1.37). Catalysed by malate dehydrogenase: Mrad2831_0919.
Step 5: (S)-Malate <=> Fumarate. Reaction R01082 (Mrad2831_4521, Mrad2831_4865), as in step 12 of reaction sequence 1.
Step 6: Fumarate <=> Succinate. Reaction R02164 (Mrad2831_0459, Mrad2831_0460, Mrad2831_0457, Mrad2831_0458, Mrad2831_5984, Mrad2831_5989, Mrad2831_5988, Mrad2831_5987), as in step 11 of reaction sequence 1.
Step 7: Succinate => Succinyl-CoA. ATP + Succinate + CoA <=> ADP + Orthophosphate + Succinyl-CoA (R00405, EC 6.2.1.5). Catalysed by succinyl-CoA synthetase alpha subunit: Mrad2831_0921; succinyl-CoA synthetase beta subunit: Mrad2831_0920.
Step 8: Succinyl-CoA => 2-Oxoglutarate. Reaction R01197. No gene is listed for this step.
Step 9: 2-Oxoglutarate => Isocitrate. Isocitrate + NADP+ <=> 2-Oxoglutarate + CO2 + NADPH + H+ (R00267, EC 1.1.1.42). Catalysed by isocitrate dehydrogenase: Mrad2831_5765.
Step 10: Isocitrate => cis-Aconitate. Isocitrate <=> cis-Aconitate + H2O (R01900, EC 4.2.1.3). Catalysed by aconitate hydratase A / 2-methylisocitrate dehydratase: Mrad2831_3580.
Step 11: cis-Aconitate => Citrate. Citrate <=> cis-Aconitate + H2O (R01325, EC 4.2.1.3). Catalysed by aconitate hydratase A / 2-methylisocitrate dehydratase: Mrad2831_3580.
Step 12: Citrate => (3S)-Citryl-CoA. Reaction R01322. No gene is listed for this step.
Step 13: (3S)-Citryl-CoA => Oxaloacetate + Acetyl-CoA. Reaction R00354. No gene is listed for this step.

[Further reactions]
* Acetoacetyl-CoA => Acetyl-CoA. 2 Acetyl-CoA <=> CoA + Acetoacetyl-CoA (R00238, EC 2.3.1.9). Catalysed by acetyl-CoA C-acetyltransferase: Mrad2831_0003, Mrad2831_0689, Mrad2831_4451, Mrad2831_5118.
* Formate + Tetrahydrofolate => 10-Formyltetrahydrofolate. Tetrahydrofolate + Formate + ATP <=> ADP + Orthophosphate + 10-Formyltetrahydrofolate (R00943, EC 6.3.4.3). Catalysed by formate--tetrahydrofolate ligase: Mrad2831_4072.
* 10-Formyltetrahydrofolate => 5,10-Methenyltetrahydrofolate. 5,10-Methenyltetrahydrofolate + H2O <=> 10-Formyltetrahydrofolate + H+ (R01655, EC 3.5.4.9). Catalysed by methenyltetrahydrofolate cyclohydrolase: Mrad2831_3667.
* 5,10-Methylenetetrahydrofolate => 5-Methyltetrahydrofolate. 5-Methyltetrahydrofolate + NAD+ <=> 5,10-Methylenetetrahydrofolate + NADH + H+ (R07168, EC 1.5.1.54). Catalysed by methylenetetrahydrofolate reductase (NADH): Mrad2831_2124.
* Acetyl phosphate <=> Acetate. ATP + Acetate <=> ADP + Acetyl phosphate (R00315, EC 2.7.2.1). Catalysed by acetate kinase: Mrad2831_0422, Mrad2831_2610.
* Acetate => Acetyl-CoA. ATP + Acetate + CoA <=> AMP + Diphosphate + Acetyl-CoA (R00235, EC 6.2.1.1). Catalysed by acetyl-CoA synthetase: Mrad2831_3780, Mrad2831_5598.

The pathway described above: Carbon fixation pathways in prokaryotes - Methylobacterium radiotolerans
KEGG pathway mrd00720
Class: Metabolism > Energy metabolism
